FMN biosynthesis in Fulvimarina manganoxydans

Class: Cofactor biosynthesis. Proteins placed by automatic annotation (unreviewed entries).

Sub-pathway: FMN from riboflavin (ATP route)
Step 1 of 1: riboflavin kinase (EC 2.7.1.26); FAD synthase (EC 2.7.7.2). Genes: SAMN06297251_101103 (A0A1W1YA53)
  riboflavin + ATP = FMN + ADP + H(+) [RHEA:14357]
  FMN + ATP + H(+) = FAD + diphosphate [RHEA:17237]
